L-tryptophan biosynthesis in Paenibacillus aquistagni

Class: Amino-acid biosynthesis. Proteins placed by automatic annotation (unreviewed entries).

Sub-pathway: L-tryptophan from chorismate
Step 1 of 5: anthranilate synthase (EC 4.1.3.27). Genes: SAMN06295960_2665 (A0A1X7KSH4)
  chorismate + L-glutamine = anthranilate + pyruvate + L-glutamate + H(+) [RHEA:21732]
Step 2 of 5: anthranilate phosphoribosyltransferase (EC 2.4.2.18). Genes: trpD (SAMN06295960_1081, A0A1X7J1I4), trpD (SAMN06295960_1534, A0A1X7JG20)
  N-(5-phospho-beta-D-ribosyl)anthranilate + diphosphate = 5-phospho-alpha-D-ribose 1-diphosphate + anthranilate [RHEA:11768]
Step 3 of 5: phosphoribosylanthranilate isomerase (EC 5.3.1.24). Genes: trpF (SAMN06295960_1085, A0A1X7J0X9), trpF (SAMN06295960_1532, A0A1X7JG52)
  N-(5-phospho-beta-D-ribosyl)anthranilate = 1-(2-carboxyphenylamino)-1-deoxy-D-ribulose 5-phosphate [RHEA:21540]
Step 4 of 5: indole-3-glycerol-phosphate synthase (EC 4.1.1.48). Genes: trpC (SAMN06295960_1082, A0A1X7J0S1), trpC (SAMN06295960_1533, A0A1X7JFB0)
  1-(2-carboxyphenylamino)-1-deoxy-D-ribulose 5-phosphate + H(+) = (1S,2R)-1-C-(indol-3-yl)glycerol 3-phosphate + CO2 + H2O [RHEA:23476]
Step 5 of 5: tryptophan synthase (EC 4.2.1.20). Genes: trpB (SAMN06295960_1083, A0A1X7J0C8), trpA (SAMN06295960_1084, A0A1X7J1A1), trpA (SAMN06295960_1530, A0A1X7JG78), trpB (SAMN06295960_1531, A0A1X7JHE9), trpB (SAMN06295960_4223, A0A1X7LS55)
  (1S,2R)-1-C-(indol-3-yl)glycerol 3-phosphate + L-serine = D-glyceraldehyde 3-phosphate + L-tryptophan + H2O [RHEA:10532]
